Gut microbiome atlas model msp_0682: Reactions with no subsystem (part 2 of 2)
Organism: uncultured Clostridiales bacterium RUG798 (metagenomic species pangenome msp_0682)
381 reactions.

reaction | equation | compartment | EC | gene rule | PMID
rxn04418: ferreirin:NADP+ oxidoreductase | NADPH + H+ + Dehydroferreirin ⇌ NADP + Ferreirin | cytosol | 1.3.1.45 | - | -
rxn04943: L-iditol:NAD+ 2-oxidoreductase | NADH + H+ + L-Sorbose → NAD + L-Iditol | cytosol | 1.1.1.14 | - | -
rxn04960: CoA:NADP+ oxidoreductase | NADPH + H+ + CoA-disulfide → NADP + 2 CoA | cytosol | 1.8.1.14 | - | -
rxn05030: di-trans,poly-cis-decaprenyl-diphosphate:isopentenyl-diphosphate | Isopentenyldiphosphate + all trans Decaprenyl diphosphate → PPi + Bactoprenyl diphosphate | cytosol | 2.5.1.31 | - | -
rxn08958: murein polymerizing transglycosylase 2 (three linked units) | Undecaprenyl-diphospho-N-acetylmuramoyl--N-acetylglucosamine-L-ala-D-glu-meso-2-6-diaminopimeloyl-D-ala-D-ala + two linked disacharide pentapeptide murein units (uncrosslinked, middle of chain) ⇌ Bactoprenyl diphosphate + three linked disacharide pentapeptide murein units (uncrosslinked, middle of chain) | cytosol | - | - | -
rxn08889: murein crosslinking transpeptidase 1A:(A2pm->D-ala) (periplasm) | three linked disacharide pentapeptide murein units (uncrosslinked, middle of chain) ⇌ 2 D-Alanine + three disacharide linked murein units (pentapeptide crosslinked tetrapeptide (A2pm->D-ala) tetrapeptide corsslinked tetrapeptide (A2pm->D-ala)) (middle of chain) | cytosol | - | - | -
rxn08890: murein D,D-carboxypeptidase (murein5px4p) (periplasm) | H2O + two disacharide linked murein units, pentapeptide crosslinked tetrapeptide (A2pm->D-ala) (middle of chain) ⇌ D-Alanine + two disacharide linked murein units, tetrapeptide corsslinked tetrapeptide (A2pm->D-ala) (middle of chain) | cytosol | 3.4.16.4 | - | -
rxn08891: murein D,D-carboxypeptidase (murein5px4px4p) (periplasm) | H2O + three disacharide linked murein units (pentapeptide crosslinked tetrapeptide (A2pm->D-ala) tetrapeptide corsslinked tetrapeptide (A2pm->D-ala)) (middle of chain) ⇌ D-Alanine + three disacharide linked murein units (tetrapeptide crosslinked tetrapeptide (A2pm->D-ala) & tetrapeptide corsslinked tetrapeptide (A2pm->D-ala)) (middle of chain) | cytosol | 3.4.16.4 | - | -
rxn08892: murein D,D-carboxypeptidase (murein5p5p) (periplasm) | H2O + two linked disacharide pentapeptide murein units (uncrosslinked, middle of chain) ⇌ D-Alanine + two linked disacharide pentapeptide and tetrapeptide murein units (uncrosslinked, middle of chain) | cytosol | 3.4.16.4 | - | -
rxn08893: murein D,D-carboxypeptidase (murein5p4p) (periplasm) | H2O + two linked disacharide pentapeptide and tetrapeptide murein units (uncrosslinked, middle of chain) ⇌ D-Alanine + two linked disacharide tetrapeptide murein units (uncrosslinked, middle of chain) | cytosol | 3.4.16.4 | - | -
rxn08894: murein D,D-carboxypeptidase (murein5p3p) (periplasm) | H2O + two linked disacharide pentapeptide and tripeptide murein units (uncrosslinked, middle of chain) ⇌ D-Alanine + two linked disacharide tetrapeptide and tripeptide murein units (uncrosslinked, middle of chain) | cytosol | 3.4.16.4 | - | -
rxn08927: murein L,D-carboxypeptidase (murein4p4p) (periplasm) | H2O + two linked disacharide tetrapeptide murein units (uncrosslinked, middle of chain) ⇌ D-Alanine + two linked disacharide tetrapeptide and tripeptide murein units (uncrosslinked, middle of chain) | cytosol | 3.4.17.13 | - | -
rxn08929: murein L,D-carboxypeptidase (murein4p3p) (periplasm) | H2O + two linked disacharide tetrapeptide and tripeptide murein units (uncrosslinked, middle of chain) ⇌ D-Alanine + two linked disacharide tripeptide murein units (uncrosslinked, middle of chain) | cytosol | 3.4.17.13 | - | -
rxn08897: murein D,D-endopeptidase (murein5px4p) (periplasm) | H2O + two disacharide linked murein units, pentapeptide crosslinked tetrapeptide (A2pm->D-ala) (middle of chain) ⇌ two linked disacharide pentapeptide and tetrapeptide murein units (uncrosslinked, middle of chain) | cytosol | - | - | -
rxn05050: 5'-ribonucleotide phosphohydrolase | H2O + 5'-Ribonucleotide → Phosphate + H+ + Ribonucleoside | cytosol | 3.1.3.5 | - | -
rxn05247: FACOAL140(ISO) | ATP + CoA + H+ + fa1 → PPi + AMP + fa1coa | cytosol | 6.2.1.3 | - | -
rxn05248: FACOAL150(anteiso) | ATP + CoA + H+ + fa4 → PPi + AMP + fa4coa | cytosol | 6.2.1.3 | - | -
rxn05249: FACOAL150(ISO) | ATP + CoA + H+ + fa3 → PPi + AMP + fa3coa | cytosol | 6.2.1.3 | - | -
rxn05250: FACOAL160(ISO) | ATP + CoA + H+ + fa6 → PPi + AMP + fa6coa | cytosol | 6.2.1.3 | - | -
rxn05251: FACOAL170(anteiso) | ATP + CoA + H+ + fa12 → PPi + AMP + fa12coa | cytosol | 6.2.1.3 | - | -
rxn05252: FACOAL170(ISO) | ATP + CoA + H+ + fa11 → PPi + AMP + fa11coa | cytosol | 6.2.1.3 | - | -
rxn05733: cysteine synthase (Thiosulfate) | H2S2O3 + O-Acetyl-L-serine + trdrd → Acetate + Sulfite + L-Cysteine + trdox | cytosol | 4.2.99.8, 2.5.1.47, 2.5.1.49 | - | -
rxn10003: phosphopantothenate-cysteine ligase | CTP + L-Cysteine + 4-phosphopantothenate → Phosphate + H+ + CDP + (R)-4'-Phosphopantothenoyl-L-cysteine | cytosol | 6.3.2.5 | - | -
rxn05762: Chloride:hydrogen-peroxide oxidoreductase | H2O2 + 2 Cl- + 2 RH ⇌ 2 H2O + 2 RCl | cytosol | 1.11.1.10 | - | -
rxn13963: chloride:hydrogen-peroxide oxidoreductase | H2O2 + Cl- + RH ⇌ 2 H2O + RCl | cytosol | 1.11.1.10 | - | -
rxn05872: Secondary_alcohol:NAD+ oxidoreductase | NADH + H+ + Ketone → NAD + Secondary alcohol | cytosol | 1.1.1.1 | - | -
rxn05962: 2-Lysophosphatidylcholine acylhydrolase | 2 H2O + Lecithin → 2 Carboxylic acid + 2 H+ + Glycerophosphocholine | cytosol | 3.1.1.5 | - | -
rxn05979: (S)-2-Hydroxy-acid:oxygen 2-oxidoreductase | O2 + (S)-2-Hydroxyacid → H2O2 + 2-Oxo acid | cytosol | 1.1.3.15 | - | -
rxn05778 | NADH + NH3 + 2-Oxo acid → H2O + NAD + alpha-Amino acid | cytosol | 1.4.1.1, 1.4.1.2, 1.4.1.3, 1.4.1.4, 1.4.1.5, 1.4.1.7, 1.4.1.8, 1.4.1.9, 1.4.1.10, 1.4.1.12, 1.4.1.15, 1.4.1.19, 1.4.1.20 | - | -
rxn05779 | NADPH + NH3 + 2-Oxo acid → H2O + NADP + alpha-Amino acid | cytosol | 1.4.1.1, 1.4.1.2, 1.4.1.3, 1.4.1.4, 1.4.1.5, 1.4.1.7, 1.4.1.8, 1.4.1.9, 1.4.1.10, 1.4.1.12, 1.4.1.15, 1.4.1.19, 1.4.1.20 | - | -
rxn06108: NADH:ubiquinone oxidoreductase | NADH + H+ + Q → NAD + QH2 | cytosol | 1.6.5.3 | - | -
rxn06154: Haloacetate halidohydrolase | H2O + Haloacetate ⇌ H+ + Glycolate + Halide | cytosol | 3.8.1.3 | - | -
rxn06155: 1-Haloalkane halidohydrolase | H2O + 1-Haloalkane ⇌ H+ + 1-Alcohol + Halide | cytosol | 3.8.1.5 | - | -
rxn06500: (S)-2-haloacid halidohydrolase | H2O + (S)-2-Haloacid ⇌ 2 H+ + Halide + (R)-2-Hydroxyacid | cytosol | 3.8.1.2, 3.8.1.10 | - | -
rxn06182: Protein-tyrosine-phosphate phosphohydrolase | H2O + Protein tyrosine phosphate → Phosphate + H+ + Protein tyrosine | cytosol | 3.1.3.48 | - | -
rxn06244: UDPgalactose:beta-D-galactosyl-1,4-N-acetyl-D-glucosaminide | UDP-galactose + beta-D-Galactosyl-1,4-N-acetyl-D-glucosaminyl-R ⇌ UDP + alpha-D-Galactosyl-1,3-beta-D-galactosyl-1,4-N-acetyl-D- glucosaminyl-R | cytosol | 2.4.1.87 | - | -
rxn06285 | S-Adenosyl-L-methionine + DNA adenine → S-Adenosyl-homocysteine + H+ + DNA 6-methylaminopurine | cytosol | 2.1.1.72 | - | -
rxn06298: tRNA-uridine uracilmutase | tRNA uridine → tRNA pseudouridine | cytosol | 5.4.99.12 | - | -
rxn06347: (3R)-3-Hydroxyacyl-CoA hydro-lyase | (R)-3-Hydroxyacyl-CoA ⇌ H2O + cis-2,3-Dehydroacyl-CoA | cytosol | 4.2.1.17 | - | -
rxn06459: 5,10-Methylenetetrahydrofolate:tRNA-UpsiC | 5-10-Methylenetetrahydrofolate + FADH2 + tRNA UpsiC → FAD + Tetrahydrofolate + tRNA TpsiC | cytosol | 2.1.1.74 | - | -
rxn06485: tRNA-guanine:queuine tRNA-ribosyltransferase | Base Q + tRNA guanine → H+ + Guanine + tRNA queuine | cytosol | 2.4.2.29 | - | -
rxn06489: Monoamide of a dicarboxylic acid amidohydrolase | H2O + Monoamide of a dicarboxylic acid → NH3 + Dicarboxylate | cytosol | 3.5.1.3 | - | -
rxn06584: S-(2-Hydroxyacyl)glutathione hydrolase | H2O + S-(2-Hydroxyacyl)glutathione → GSH + 2-Hydroxy carboxylate | cytosol | 3.1.2.6 | - | -
rxn08171: arsenate reductase | 2 GSH + 2 H+ + Arsenate ⇌ H2O + Oxidized glutathione + Arsenite | cytosol | 1.20.4.1 | - | -
rxn06624: Aminoacyl-tRNA aminoacylhydrolase | H2O + N-Substituted aminoacyl-tRNA → H+ + tRNA + N-Substituted amino acid | cytosol | 3.1.1.29 | - | -
rxn06648: 2'-Deoxyribonucleoside triphosphate:oxydized-thioredoxin | Ribonucleoside triphosphate + trdrd → H2O + 2'-Deoxyribonucleoside triphosphate + trdox | cytosol | 1.17.4.2 | - | -
rxn06726: Biotin:apo-[acetyl-CoA:carbondioxide ligase (ADP-forming)] ligase | ATP + H+ + BIOT + Apo-[acetyl-CoA carboxylase] → PPi + AMP + Holo-[acetyl-CoA carboxylase] | cytosol | 6.3.4.15 | - | -
rxn06768: Formate acetyltransferase-glycine | S-Adenosyl-L-methionine + Dihydroflavodoxin + [Formate C-acetyltransferase]-glycine ⇌ L-Methionine + 5'-Deoxyadenosine + Flavodoxin semiquinone + [Formate C-acetyltransferase]-glycin-2-yl radical | cytosol | 1.97.1.4 | - | -
rxn06889 | cis-3-Chloro-2-propene-1-ol → 2 H+ + cis-3-Chloroallyl aldehyde | cytosol | 1.1.1.1 | - | -
rxn06958: rubredoxin:superoxide oxidoreductase | 2 H+ + O2- + Reduced rubredoxin ⇌ H2O2 + Oxidized rubredoxin | cytosol | 1.15.1.2 | - | -
rxn07056 | H2O + Amide → NH3 + Carboxylic acid | cytosol | 3.5.1.1, 3.5.1.2, 3.5.1.3, 3.5.1.4, 3.5.1.5, 3.5.1.6, 3.5.1.12, 3.5.1.19, 3.5.1.20, 3.5.1.29, 3.5.1.30, 3.5.1.35, 3.5.1.38, 3.5.1.42, 3.5.1.43, 3.5.1.44 | - | -
rxn07846 | 2 GTP ⇌ 2 PPi + cdiGMP | cytosol | 4.6.1.- | - | -
rxn14146: cyclic bis(3->5')diguanylate 3-guanylylhydrolase | H2O + cdiGMP ⇌ 5'-Phosphoguanylyl(3'->5')guanosine | cytosol | 3.1.4.52 | - | -
rxn07987: 3-oxoacyl-[acyl-carrier-protein] reductase (n-C12:1) | NADPH + H+ + 3-oxo-cis-dodec-5-enoyl-[acyl-carrier protein] → NADP + (R)-3-hydroxy-cis-dodec-5-enoyl-[acyl-carrier protein] | cytosol | 1.1.1.100 | - | -
rxn07989: 3-oxoacyl-[acyl-carrier-protein] reductase (n-C14:1) | NADPH + H+ + 3-oxo-cis-myristol-7-eoyl-[acyl-carrier protein] → NADP + (R)-3-hydroxy-cis-myristol-7-eoyl-[acyl-carrier protein] | cytosol | 1.1.1.100 | - | -
rxn07991: 3-oxoacyl-[acyl-carrier-protein] reductase (n-C16:1) | NADPH + H+ + 3-oxo-cis-palm-9-eoyl-[acyl-carrier protein] → NADP + (R)-3-hydroxy-cis-palm-9-eoyl-[acyl-carrier protein] | cytosol | 1.1.1.100 | - | -
rxn07992: 3-oxoacyl-[acyl-carrier-protein] reductase (n-C18:0) | NADPH + H+ + 3-Oxooctadecanoyl-[acyl-carrier protein] → NADP + R-3-Hydroxyoctadecanoyl-acyl-carrierprotein- | cytosol | 1.1.1.100 | - | -
rxn07993: 3-oxoacyl-[acyl-carrier-protein] reductase (n-C18:1) | NADPH + H+ + 3-oxo-cis-vacc-11-enoyl-[acyl-carrier protein] → NADP + (R)-3-hydroxy-cis-vacc-11-enoyl-[acyl-carrier protein] | cytosol | 1.1.1.100 | - | -
rxn07994: 3-oxoacyl-[acyl-carrier-protein] reductase (n-C4:0) | NADPH + H+ + Acetoacetyl-ACP → NADP + (R)-3-Hydroxyacyl-[acyl-carrier protein] | cytosol | 1.1.1.100 | - | -
rxn08294: diacylglycerol kinase (n-C12:0) | ATP + 1,2-Diacyl-sn-glycerol didodecanoyl → ADP + 1,2-didodecanoyl-sn-glycerol 3-phosphate | cytosol | 2.7.1.107 | - | -
rxn08295: diacylglycerol kinase (n-C14:0) | ATP + 1,2-Diacyl-sn-glycerol ditetradecanoyl → ADP + 1,2-ditetradecanoyl-sn-glycerol 3-phosphate | cytosol | 2.7.1.107 | - | -
rxn08296: diacylglycerol kinase (n-C14:1) | ATP + 1,2-Diacyl-sn-glycerol ditetradec-7-enoyl → ADP + 1,2-ditetradec-7-enoyl-sn-glycerol 3-phosphate | cytosol | 2.7.1.107 | - | -
rxn08297: diacylglycerol kinase (n-C16:0) | ATP + 1,2-Diacyl-sn-glycerol dihexadecanoyl → ADP + 1,2-dihexadecanoyl-sn-glycerol 3-phosphate | cytosol | 2.7.1.107 | - | -
rxn08298: diacylglycerol kinase (n-C16:1) | ATP + 1,2-Diacyl-sn-glycerol dihexadec-9-enoyl → ADP + 1,2-dihexadec-9-enoyl-sn-glycerol 3-phosphate | cytosol | 2.7.1.107 | - | -
rxn08299: diacylglycerol kinase (n-C18:0) | ATP + 1,2-Diacyl-sn-glycerol dioctadecanoyl → ADP + 1,2-dioctadecanoyl-sn-glycerol 3-phosphate | cytosol | 2.7.1.107 | - | -
rxn08300: diacylglycerol kinase (n-C18:1) | ATP + 1,2-Diacyl-sn-glycerol dioctadec-11-enoyl → ADP + 1,2-dioctadec-11-enoyl-sn-glycerol 3-phosphate | cytosol | 2.7.1.107 | - | -
rxn08413: 3-hydroxyacyl-CoA dehydratase (3-hydroxyoctadecanoyl-CoA) | H2O + (2E)-Octadecenoyl-CoA → (S)-3-Hydroxyoctadecanoyl-CoA | cytosol | 4.2.1.17 | - | -
rxn08448: fatty-acid-CoA ligase (decanoate transport via vectoral Co-A coupling) | ATP + CoA + H+ + Decanoate → PPi + AMP + Decanoyl-CoA | cytosol | 6.2.1.3 | - | -
rxn08456: fatty-acid-CoA ligase (hexanoate transport via vectoral Co-A coupling) | ATP + CoA + H+ + Hexanoate → PPi + AMP + Hexanoyl-CoA | cytosol | 6.2.1.3 | - | -
rxn08457: fatty-acid-CoA ligase (octanoate transport via vectoral Co-A coupling) | ATP + CoA + H+ + octanoate → PPi + AMP + Octanoyl-CoA | cytosol | 6.2.1.3 | - | -
rxn08668: Glycerophosphodiester phosphodiesterase (Glycerophosphoserine) | H2O + Glycerophosphoserine → L-Serine + Glycerol-3-phosphate | cytosol | 3.1.4.46 | - | -
rxn10111: Phosphatidylserine syntase (Ecoli) | L-Serine + CDP-diacylglycerol → CMP + phosphatidylserine (Ecoli) | cytosol | 2.7.8.8 | - | -
rxn10110: Phosphatidylserine decarboxylase (Ecoli) | H+ + phosphatidylserine (Ecoli) → CO2 + Phosphatidylethanolamine (Ecoli) | cytosol | 4.1.1.65 | - | -
rxn08792: L-Lactate dehydrogenase (ubiquinone) | L-Lactate + Ubiquinone-8 → Pyruvate + Ubiquinol-8 | cytosol | 1.1.2.3 | - | -
rxn08793: L-Lactate dehydrogenase (menaquinone) | L-Lactate + Menaquinone 8 → Pyruvate + Menaquinol 8 | cytosol | 1.1.2.3 | - | -
rxn08803: Lysophospholipase L1 (2-acylglycerophosphoethanolamine, n-C12:0) (periplasm) | H2O + 1-Acyl-sn-glycero-3-phosphoethanolamine dodecanoyl → H+ + Glycerophosphoethanolamine + ddca | cytosol | 3.1.1.5 | - | -
rxn08804: Lysophospholipase L1 (2-acylglycerophosphoethanolamine, n-C14:0) (periplasm) | H2O + 1-Acyl-sn-glycero-3-phosphoethanolamine tetradecanoyl → H+ + Glycerophosphoethanolamine + Myristic acid | cytosol | 3.1.1.5 | - | -
rxn08805: Lysophospholipase L1 (2-acylglycerophosphoethanolamine, n-C14:1) (periplasm) | H2O + 1-Acyl-sn-glycero-3-phosphoethanolamine tetradec-7-enoyl → H+ + Glycerophosphoethanolamine + tetradecenoate | cytosol | 3.1.1.5 | - | -
rxn08806: Lysophospholipase L1 (2-acylglycerophosphoethanolamine, n-C16:0) (periplasm) | H2O + 1-Acyl-sn-glycero-3-phosphoethanolamine hexadecanoyl → H+ + Palmitate + Glycerophosphoethanolamine | cytosol | 3.1.1.5 | - | -
rxn08807: Lysophospholipase L1 (2-acylglycerophosphoethanolamine, n-C16:1) (periplasm) | H2O + 1-Acyl-sn-glycero-3-phosphoethanolamine hexadec-9-enoyl → H+ + Glycerophosphoethanolamine + hexadecenoate | cytosol | 3.1.1.5 | - | -
rxn08808: Lysophospholipase L1 (2-acylglycerophosphoethanolamine, n-C18:0) (periplasm) | H2O + H+ + L-2-Lysophosphatidylethanolamine → Glycerophosphoethanolamine + ocdca | cytosol | 3.1.1.5 | - | -
rxn08809: Lysophospholipase L1 (2-acylglycerophosphoethanolamine, n-C18:1) (periplasm) | H2O + L-2-Lysophosphatidylethanolamine → H+ + Glycerophosphoethanolamine + octadecenoate | cytosol | 3.1.1.5 | - | -
rxn08810: Lysophospholipase L1 (2-acylglycerophosphoglycerol, n-C12:0) (periplasm) | H2O + 1-Acyl-sn-glycero-3-phosphoglycerol dodecanoyl → H+ + ddca + Glycerophosphoglycerol | cytosol | 3.1.1.5 | - | -
rxn08669: Glycerophosphodiester phosphodiesterase (Glycerophosphoglycerol) | H2O + Glycerophosphoglycerol → Glycerol-3-phosphate + Glycerol | cytosol | 3.1.4.46 | - | -
rxn08811: Lysophospholipase L1 (2-acylglycerophosphoglycerol, n-C14:0) (periplasm) | H2O + 1-Acyl-sn-glycero-3-phosphoglycerol tetradecanoyl → H+ + Glycerophosphoglycerol + Myristic acid | cytosol | 3.1.1.5 | - | -
rxn08812: Lysophospholipase L1 (2-acylglycerophosphoglycerol, n-C14:1) (periplasm) | H2O + 1-Acyl-sn-glycero-3-phosphoglycerol tetradec-7-enoyl → H+ + Glycerophosphoglycerol + tetradecenoate | cytosol | 3.1.1.5 | - | -
rxn08813: Lysophospholipase L1 (2-acylglycerophosphoglycerol, n-C16:0) (periplasm) | H2O + 1-Acyl-sn-glycero-3-phosphoglycerol hexadecanoyl → H+ + Palmitate + Glycerophosphoglycerol | cytosol | 3.1.1.5 | - | -
rxn08814: Lysophospholipase L1 (2-acylglycerophosphoglycerol, n-C16:1) (periplasm) | H2O + 1-Acyl-sn-glycero-3-phosphoglycerol hexadec-9-enoyl → H+ + Glycerophosphoglycerol + hexadecenoate | cytosol | 3.1.1.5 | - | -
rxn08815: Lysophospholipase L1 (2-acylglycerophosphoglycerol, n-C18:0) (periplasm) | H2O + 1-Acyl-sn-glycero-3-phosphoglycerol octadecanoyl → H+ + ocdca + Glycerophosphoglycerol | cytosol | 3.1.1.5 | - | -
rxn08816: Lysophospholipase L1 (2-acylglycerophosphoglycerol, n-C18:1) (periplasm) | H2O + 1-Acyl-sn-glycero-3-phosphoglycerol octadec-11-enoyl → H+ + Glycerophosphoglycerol + octadecenoate | cytosol | 3.1.1.5 | - | -
rxn08817: Lysophospholipase L2 (2-acylglycerophosphotidate, n-C12:0) | H2O + 2-dodecanoyl-sn-glycerol 3-phosphate → H+ + Glycerol-3-phosphate + ddca | cytosol | 3.1.1.5 | - | -
rxn08818: Lysophospholipase L2 (2-acylglycerophosphotidate, n-C14:0) | H2O + 2-tetradecanoyl-sn-glycerol 3-phosphate → H+ + Glycerol-3-phosphate + Myristic acid | cytosol | 3.1.1.5 | - | -
rxn08819: Lysophospholipase L2 (2-acylglycerophosphotidate, n-C14:1) | H2O + 2-tetradec-7-enoyl-sn-glycerol 3-phosphate → H+ + Glycerol-3-phosphate + tetradecenoate | cytosol | 3.1.1.5 | - | -
rxn08820: Lysophospholipase L2 (2-acylglycerophosphotidate, n-C16:0) | H2O + 2-hexadecanoyl-sn-glycerol 3-phosphate → H+ + Glycerol-3-phosphate + Palmitate | cytosol | 3.1.1.5 | - | -
rxn08821: Lysophospholipase L2 (2-acylglycerophosphotidate, n-C16:1) | H2O + 2-hexadec-9-enoyl-sn-glycerol 3-phosphate → H+ + Glycerol-3-phosphate + hexadecenoate | cytosol | 3.1.1.5 | - | -
rxn08822: Lysophospholipase L2 (2-acylglycerophosphotidate, n-C18:0) | H2O + 2-octadecanoyl-sn-glycerol 3-phosphate → H+ + Glycerol-3-phosphate + ocdca | cytosol | 3.1.1.5 | - | -
rxn08823: Lysophospholipase L2 (2-acylglycerophosphotidate, n-C18:1) | H2O + 2-octadec-11-enoyl-sn-glycerol 3-phosphate → H+ + Glycerol-3-phosphate + octadecenoate | cytosol | 3.1.1.5 | - | -
rxn08838: Lysophospholipase L2 (2-acylglycerophosphoethanolamine, n-C12:0) | H2O + 2-Acyl-sn-glycero-3-phosphoethanolamine dodecanoyl → H+ + Glycerophosphoethanolamine + ddca | cytosol | 3.1.1.5 | - | -
rxn08839: Lysophospholipase L2 (2-acylglycerophosphoethanolamine, n-C14:0) | H2O + 2-Acyl-sn-glycero-3-phosphoethanolamine tetradecanoyl → H+ + Glycerophosphoethanolamine + Myristic acid | cytosol | 3.1.1.5 | - | -
rxn08840: Lysophospholipase L2 (2-acylglycerophosphoethanolamine, n-C14:1) | H2O + 2-Acyl-sn-glycero-3-phosphoethanolamine tetradec-7-enoyl → H+ + Glycerophosphoethanolamine + tetradecenoate | cytosol | 3.1.1.5 | - | -
rxn08841: Lysophospholipase L2 (2-acylglycerophosphoethanolamine, n-C16:0) | H2O + 2-Acyl-sn-glycero-3-phosphoethanolamine (n-C16:0) → H+ + Palmitate + Glycerophosphoethanolamine | cytosol | 3.1.1.5 | - | -
rxn08842: Lysophospholipase L2 (2-acylglycerophosphoethanolamine, n-C16:1) | H2O + 2-Acyl-sn-glycero-3-phosphoethanolamine hexadec-9-enoyl → H+ + Glycerophosphoethanolamine + hexadecenoate | cytosol | 3.1.1.5 | - | -
rxn08843: Lysophospholipase L2 (2-acylglycerophosphoethanolamine, n-C18:0) | H2O + 2-Acyl-sn-glycero-3-phosphoethanolamine (n-C18:0) → H+ + Glycerophosphoethanolamine + ocdca | cytosol | 3.1.1.5 | - | -
rxn08844: Lysophospholipase L2 (2-acylglycerophosphoethanolamine, n-C18:1) | H2O + 2-Acyl-sn-glycero-3-phosphoethanolamine octadec-11-enoyl → H+ + Glycerophosphoethanolamine + octadecenoate | cytosol | 3.1.1.5 | - | -
rxn08845: Lysophospholipase L2 (2-acylglycerophosphoglycerol, n-C12:0) | H2O + 2-Acyl-sn-glycero-3-phosphoglycerol dodecanoyl → H+ + ddca + Glycerophosphoglycerol | cytosol | 3.1.1.5 | - | -
rxn08846: Lysophospholipase L2 (2-acylglycerophosphoglycerol, n-C14:0) | H2O + 2-Acyl-sn-glycero-3-phosphoglycerol tetradecanoyl → H+ + Glycerophosphoglycerol + Myristic acid | cytosol | 3.1.1.5 | - | -
rxn08847: Lysophospholipase L2 (2-acylglycerophosphoglycerol, n-C14:1) | H2O + 2-Acyl-sn-glycero-3-phosphoglycerol tetradec-7-enoyl → H+ + Glycerophosphoglycerol + tetradecenoate | cytosol | 3.1.1.5 | - | -
rxn08848: Lysophospholipase L2 (2-acylglycerophosphoglycerol, n-C16:0) | H2O + 2-Acyl-sn-glycero-3-phosphoglycerol hexadecanoyl → H+ + Palmitate + Glycerophosphoglycerol | cytosol | 3.1.1.5 | - | -
rxn08849: Lysophospholipase L2 (2-acylglycerophosphoglycerol, n-C16:1) | H2O + 2-Acyl-sn-glycero-3-phosphoglycerol hexadec-9-enoyl → H+ + Glycerophosphoglycerol + hexadecenoate | cytosol | 3.1.1.5 | - | -
rxn08850: Lysophospholipase L2 (2-acylglycerophosphoglycerol, n-C18:0) | H2O + 2-Acyl-sn-glycero-3-phosphoglycerol octadecanoyl → H+ + ocdca + Glycerophosphoglycerol | cytosol | 3.1.1.5 | - | -
rxn08851: Lysophospholipase L2 (2-acylglycerophosphoglycerol, n-C18:1) | H2O + 2-Acyl-sn-glycero-3-phosphoglycerol octadec-11-enoyl → H+ + Glycerophosphoglycerol + octadecenoate | cytosol | 3.1.1.5 | - | -
rxn08857: Lysyl-tRNA synthetase | ATP + L-Lysine + H+ + tRNA(Lys) → PPi + AMP + L-Lysine-tRNA (Lys) | cytosol | 6.1.1.6 | - | -
rxn08926: murein L,D-carboxypeptidase (murein5px4p) (periplasm) | H2O + two disacharide linked murein units, pentapeptide crosslinked tetrapeptide (A2pm->D-ala) (middle of chain) ⇌ Ala-Ala + two disacharide linked murein units, tripeptide crosslinked tetrapeptide (A2pm->D-ala) (middle of chain) | cytosol | 3.4.17.13 | - | -
rxn08928: murein L,D-carboxypeptidase (murein5p5p) (periplasm) | H2O + two linked disacharide pentapeptide murein units (uncrosslinked, middle of chain) ⇌ Ala-Ala + two linked disacharide pentapeptide and tripeptide murein units (uncrosslinked, middle of chain) | cytosol | 3.4.17.13 | - | -
rxn08930: murein L,D-carboxypeptidase (murein5px3p) (periplasm) | H2O + two disacharide linked murein units, pentapeptide corsslinked tripeptide (A2pm->A2pm) (middle of chain) ⇌ Ala-Ala + two disacharide linked murein units, tripeptide crosslinked tripeptide (A2pm->A2pm) (middle of chain) | cytosol | 3.4.17.13 | - | -
rxn09010: 5'-nucleotidase (dIMP) | H2O + dIMP → Phosphate + H+ + Deoxyinosine | cytosol | 3.1.3.5 | - | -
rxn09011: nucleoside-triphosphatase (dITP) | H2O + dITP → Phosphate + H+ + dIDP | cytosol | 3.6.1.15 | - | -
rxn09012: nucleoside-triphosphatase (XTP) | H2O + XTP → Phosphate + H+ + XDP | cytosol | 3.6.1.15 | - | -
rxn09016: Nucleoside triphosphate tripolyhydrolase | H2O + GTP → H+ + Guanosine + Triphosphate | cytosol | 3.1.5.1 | - | -
rxn09341: UDP-N-acetyl-D-glucosamine pyrophosphohydrolase (periplasm) | H2O + UDP-N-acetylglucosamine → UMP + N-Acetyl-D-glucosamine1-phosphate | cytosol | 3.6.1.45 | - | -
rxn09348: UDPgalactose pyrophosphohydrolase | H2O + UDP-galactose → UMP + D-Galactose 1-phosphate | cytosol | 3.6.1.45 | - | -
rxn09355: UDP-D-glucuronate pyrophosphohydrolase (periplasm) | H2O + UDPglucuronate → UMP + D-Glucuronate 1-phosphate | cytosol | 3.6.1.45 | - | -
rxn09395: L-sorbitol dehydrogenase (L-sorbose-producing) | NADH + H+ + L-Sorbose → NAD + D-Gulitol | cytosol | 1.1.1.14 | - | -
rxn09399: 1,4-alpha-glucan branching enzyme | Amylose ⇌ Glycogen | cytosol | 2.4.1.18 | - | -
rxn05740: cpd00155 phosphorylase | Phosphate + H+ + Glycogen ⇌ Glucose-1-phosphate + glycogen(n-1) | cytosol | 2.4.1.1 | - | -
rxn10363: glycogen phosphorylase | Phosphate + H+ + branching glycogen ⇌ Glucose-1-phosphate + glycogen(n-1)branch | cytosol | 2.4.1.1 | - | -
rxn08615: glycogen synthase (ADPGlc) | ADPglucose + glycogen(n-1) ⇌ ADP + Glycogen | cytosol | 2.4.1.21 | - | -
rxn08605: 1,4-alpha-glucan branching enzyme (glycogen -> bglycogen) | Glycogen ⇌ branching glycogen | cytosol | 2.4.1.18 | - | -
rxn09398: glycogen synthase (UDPGlc) | UDP-glucose + glycogen(n-1) ⇌ UDP + Glycogen | cytosol | 2.4.1.11 | - | -
rxn09445: fatty-acid--CoA ligase (n-C26:0), peroxisomal | ATP + CoA + H+ + hexacosanoate → PPi + AMP + Hexacosanoyl-CoA | cytosol | 6.2.1.3 | - | -
rxn09446: fatty-acid--CoA ligase (n-C24:0), peroxisomal | ATP + CoA + H+ + tetracosanoate → PPi + AMP + Lignoceroyl-CoA | cytosol | 6.2.1.3 | - | -
rxn09447: fatty-acid--CoA ligase (octadecynoate) | ATP + CoA + H+ + octadecynoate → PPi + AMP + Octadecynoyl-CoA | cytosol | 6.2.1.3 | - | -
rxn09473: 3-hydroxyacyl-CoA dehydratase (3-hydroxyhexacosyl-CoA), peroxisomal | H2O + trans-Hexacos-2-enoyl-CoA ⇌ (S)-3-Hydroxyhexacosyl-CoA | cytosol | 4.2.1.17 | - | -
rxn09516: nucleoside-triphosphatase (dGTP) | H2O + dGTP → Phosphate + H+ + dGDP | cytosol | 3.6.1.15 | - | -
rxn90002 | H+ + 3-Phosphoglycerate + dGTP ⇌ 1,3-Bisphospho-D-glycerate + dGDP | cytosol | 2.7.2.3 | - | -
rxn90003 | H+ + dATP + 3-Phosphoglycerate ⇌ dADP + 1,3-Bisphospho-D-glycerate | cytosol | 2.7.2.3 | - | -
rxn09616: mevalonate kinase (ctp) | CTP + Mevalonic acid → CDP + 5-phosphomevalonate | cytosol | 2.7.1.36 | - | -
rxn09633: 4-amino-5-hydroxymethyl-2-methylpyrimidine synthetase | AIR → Phosphate + Glycolaldehyde + Toxopyrimidine | cytosol | - | - | -
rxn09888: cytosine 5-methyltransferase | S-Adenosyl-L-methionine + Cytosine → S-Adenosyl-homocysteine + H+ + 5-Methylcytosine | cytosol | 2.1.1.37 | - | -
rxn09952: alpha-amylase | Starch ⇌ Dextrin | cytosol | 3.2.1.1 | - | -
rxn10019: fatty-acid--CoA ligase (Iso-C16:1) | ATP + CoA + Fatty acid (Iso-C16:1) → PPi + AMP + Iso-C16:1 CoA | cytosol | 6.2.1.3 | - | -
rxn10020: fatty-acid--CoA ligase (anteiso-C17:1) | ATP + CoA + Fatty acid (Anteiso-C17:1) → PPi + AMP + Anteiso-C17:1 CoA | cytosol | 6.2.1.3 | - | -
rxn10021: fatty-acid--CoA ligase (Iso-C17:1) | ATP + CoA + Fatty acid (Iso-C17:1) → PPi + AMP + Iso-C17:1 CoA | cytosol | 6.2.1.3 | - | -
rxn10054: dCMP deaminase (CMP) | H2O + CMP + H+ → NH3 + UMP | cytosol | 3.5.4.12 | - | -
rxn10056: NAD kinase (GTP) | NAD + GTP → NADP + GDP | cytosol | 2.7.1.23 | - | -
rxn10058: NAD kinase (dGTP) | NAD + dGTP → NADP + dGDP | cytosol | 2.7.1.23 | - | -
rxn10060: NAD kinase (dTTP) | NAD + TTP → NADP + dTDP | cytosol | 2.7.1.23 | - | -
rxn10091: cob(I)alamin adenosyltransferase | H2O + ATP + Cbl ⇌ Phosphate + PPi + Calomide | cytosol | 2.5.1.17 | - | -
rxn10192: CDP-glycerol:poly(glycerophosphate) glycerophosphotransferase | 45 CDPglycerol + N-Acetyl-beta-D-mannosaminyl-1,4-N-acetyl-D- glucosaminyldiphosphoundecaprenol → 45 CMP + Prenol-45n teichoic acid | cytosol | 2.7.8.12 | - | -
rxn10232: isoheptadecanoyl-phosphatidylserine decarboxylase | CO2 + Diisoheptadecanoylphosphatidylethanolamine → 2 H+ + Diisoheptadecanoylphosphatidylserine | cytosol | 4.1.1.65 | - | -
rxn10233: anteisoheptadecanoyl-phosphatidylserine decarboxylase | CO2 + Dianteisoheptadecanoylphosphatidylethanolamine → 2 H+ + Dianteisoheptadecanoylphosphatidylserine | cytosol | 4.1.1.65 | - | -
rxn10234: isotetradecanoyl-phosphatidylserine decarboxylase | CO2 + Diisotetradecanoylphosphatidylethanolamine → 2 H+ + Diisotetradecanoylphosphatidylserine | cytosol | 4.1.1.65 | - | -
rxn10235: isopentadecanoyl-phosphatidylserine decarboxylase | CO2 + Diisopentadecanoylphosphatidylethanolamine → 2 H+ + Diisopentadecanoylphosphatidylserine | cytosol | 4.1.1.65 | - | -
rxn10236: anteisopentadecanoyl-phosphatidylserine decarboxylase | CO2 + Dianteisopentadecanoylphosphatidylethanolamine → 2 H+ + Dianteisopentadecanoylphosphatidylserine | cytosol | 4.1.1.65 | - | -
rxn10237: isohexadecanoyl-phosphatidylserine decarboxylase | CO2 + Diisohexadecanoylphosphatidylethanolamine → 2 H+ + Diisohexadecanoylphosphatidylserine | cytosol | 4.1.1.65 | - | -
rxn10253: isoheptadecanoyl-Diacylglycerol kinase | ATP + 1,2-Diisoheptadecanoyl-sn-glycerol → ADP + 1,2-diisoheptadecanoyl-sn-glycerol 3-phosphate | cytosol | 2.7.1.107 | - | -
rxn10254: anteisoheptadecanoyl-Diacylglycerol kinase | ATP + 1,2-Dianteisoheptadecanoyl-sn-glycerol → ADP + 1,2-dianteisoheptadecanoyl-sn-glycerol 3-phosphate | cytosol | 2.7.1.107 | - | -
rxn10255: isotetradecanoyl-Diacylglycerol kinase | ATP + 1,2-Diisotetradecanoyl-sn-glycerol → ADP + 1,2-diisotetradecanoyl-sn-glycerol 3-phosphate | cytosol | 2.7.1.107 | - | -
rxn10256: isopentadecanoyl-Diacylglycerol kinase | ATP + 1,2-Diisopentadecanoyl-sn-glycerol → ADP + 1,2-diisopentadecanoyl-sn-glycerol 3-phosphate | cytosol | 2.7.1.107 | - | -
rxn10257: anteisopentadecanoyl-Diacylglycerol kinase | ATP + 1,2-Dianteisopentadecanoyl-sn-glycerol → ADP + 1,2-dianteisopentadecanoyl-sn-glycerol 3-phosphate | cytosol | 2.7.1.107 | - | -
rxn10258: isohexadecanoyl-Diacylglycerol kinase | ATP + 1,2-Diisohexadecanoyl-sn-glycerol → ADP + 1,2-diisohexadecanoyl-sn-glycerol 3-phosphate | cytosol | 2.7.1.107 | - | -
rxn10289: palmitoyl-lipoteichoic acid synthesis (n=24), linked, unsubstituted | 24 CDPglycerol + Diglucosyl-1,2 dipalmitoylglycerol → 24 CMP + Palmitoyllipoteichoic acid (n=24), linked, unsubstituted | cytosol | 2.7.8.12 | - | -
rxn10290: myristoyl-lipoteichoic acid synthesis (n=24), linked, unsubstituted | 24 CDPglycerol + Diglucosyl-1,2 dimyristoylglycerol → 24 CMP + Myristoyllipoteichoic acid (n=24), linked, unsubstituted | cytosol | 2.7.8.12 | - | -
rxn10291: stearoyl-lipoteichoic acid synthesis (n=24), linked, unsubstituted | 24 CDPglycerol + Diglucosyl-1,2 distearoylglycerol → 24 CMP + Stearoyllipoteichoic acid (n=24), linked, unsubstituted | cytosol | 2.7.8.12 | - | -
rxn10292: isoheptadecanoyl-lipoteichoic acid synthesis (n=24), linked, unsubstituted | 24 CDPglycerol + Diglucosyl-1,2 diisoheptadecanoylglycerol → 24 CMP + Isoheptadecanoyllipoteichoic acid (n=24), linked, unsubstituted | cytosol | 2.7.8.12 | - | -
rxn10293: anteisoheptadecanoyl-lipoteichoic acid synthesis (n=24), linked, unsubstituted | 24 CDPglycerol + Diglucosyl-1,2 dianteisoheptadecanoylglycerol → 24 CMP + Anteisoheptadecanoyllipoteichoic acid (n=24), linked, unsubstituted | cytosol | 2.7.8.12 | - | -
rxn10294: isotetradecanoyl-lipoteichoic acid synthesis (n=24), linked, unsubstituted | 24 CDPglycerol + Diglucosyl-1,2 diisotetradecanoylglycerol → 24 CMP + Isotetradecanoyllipoteichoic acid (n=24), linked, unsubstituted | cytosol | 2.7.8.12 | - | -
rxn10295: isopentadecanoyl-lipoteichoic acid synthesis (n=24), linked, unsubstituted | 24 CDPglycerol + Diglucosyl-1,2 diisopentadecanoylglycerol → 24 CMP + Isopentadecanoyllipoteichoic acid (n=24), linked, unsubstituted | cytosol | 2.7.8.12 | - | -
rxn10296: anteisopentadecanoyl-lipoteichoic acid synthesis (n=24), linked, unsubstituted | 24 CDPglycerol + Diglucosyl-1,2 dianteisopentadecanoylglycerol → 24 CMP + Anteisopentadecanoyllipoteichoic acid (n=24), linked, unsubstituted | cytosol | 2.7.8.12 | - | -
rxn10297: isohexadecanoyl-lipoteichoic acid synthesis (n=24), linked, unsubstituted | 24 CDPglycerol + Diglucosyl-1,2 diisohexadecanoylglycerol → 24 CMP + Isohexadecanoyllipoteichoic acid (n=24), linked, unsubstituted | cytosol | 2.7.8.12 | - | -
rxn10404: fatty-acid--CoA ligase (Iso-C14:0) | ATP + CoA + H+ + fa1 → PPi + AMP + Iso-C14:0 CoA | cytosol | 6.2.1.3 | - | -
rxn10405: fatty-acid--CoA ligase (anteiso-C15:0) | ATP + CoA + H+ + fa4 → PPi + AMP + Anteiso-C15:0 CoA | cytosol | 6.2.1.3 | - | -
rxn10406: fatty-acid--CoA ligase (Iso-C15:0) | ATP + CoA + H+ + fa3 → PPi + AMP + Iso-C15:0 CoA | cytosol | 6.2.1.3 | - | -
rxn10407: fatty-acid--CoA ligase (Iso-C16:0) | ATP + CoA + H+ + fa6 → PPi + AMP + Iso-C16:0 CoA | cytosol | 6.2.1.3 | - | -
rxn10408: fatty-acid--CoA ligase (anteiso-C17:0) | ATP + CoA + H+ + fa12 → PPi + AMP + Anteiso-C17:0 CoA | cytosol | 6.2.1.3 | - | -
rxn10409: fatty-acid--CoA ligase (Iso-C17:0) | ATP + CoA + H+ + fa11 → PPi + AMP + Iso-C17:0 CoA | cytosol | 6.2.1.3 | - | -
rxn11548: S-Adenosyl-L-methionine:tRNA (guanine-N1-)-methyltransferase | S-Adenosyl-L-methionine + tRNA guanine → S-Adenosyl-homocysteine + H+ + tRNA containing N1-methylguanine | cytosol | 2.1.1.31 | - | -
rxn11550: S-Adenosyl-L-methionine:tRNA (guanine-N7-)-methyltransferase | S-Adenosyl-L-methionine + tRNA guanine → S-Adenosyl-homocysteine + tRNA containing N7-methylguanine | cytosol | 2.1.1.33 | - | -
rxn12218: ferrochelatase | Fe2+ + Protoporphyrin ⇌ Heme + 2 H+ | cytosol | - | - | -
rxn12778: adenine phosphoribosyltransferase | PPi + AICAR ⇌ PRPP + C04051 | cytosol | 2.4.2.7 | - | -
rxn13420: 3-Hydroxybutyryl-CoA-hydratase | H2O + Crotonyl-CoA ⇌ 3-Hydroxybutyryl-CoA | cytosol | - | - | -
rxn13421: 3-Hydroxybutyryl-CoA-reductase | NAD + 3-Hydroxybutyryl-CoA ⇌ NADH + H+ + Acetoacetyl-CoA | cytosol | - | - | -
rxn13705: ferredoxin-NADP reductase | NADP + H+ + ferrodoxin (reduced form 4:2) ⇌ NADPH + ferrodoxin (oxidized form 4:2) | cytosol | 1.18.1.2 | - | -
rxn13719: L-Lactate dehydrogenase (menaquinone-7) | L-Lactate + Menaquinone 7 → Pyruvate + mql7 | cytosol | 1.1.2.3 | - | -
rxn13720: L-Lactate dehydrogenase (methylmenaquinone-7) | L-Lactate + methylmenaquinone 7 → Pyruvate + methymenaquinol 7 | cytosol | 1.1.2.3 | - | -
rxn13741: proline oxidase | L-Proline + Ubiquinone-8 → H+ + 1-Pyrroline-5-carboxylate + Ubiquinol-8 | cytosol | 1.5.1.2 | - | -
rxn13906: Spermidine dehydrogenase | 4-Aminobutanal + 1,3-Propanediamine + FADH2 → H2O + FAD + Spermidine | cytosol | - | - | -
rxn13936: Peptidoglycan subunit synthesis | 2 Undecaprenyl-diphospho-N-acetylmuramoyl--N-acetylglucosamine-L-ala-D-glu-meso-2-6-diaminopimeloyl-D-ala-D-ala → 2 H+ + 2 Bactoprenyl diphosphate + two linked disacharide pentapeptide murein units (uncrosslinked, middle of chain) | cytosol | - | - | -
rxn14132: [enzyme]-S-sulfanylcysteine:tRNA-uridine sulfurtransferase(ATP-hydrolysing) | ATP + tRNA uridine + C15812 ⇌ PPi + AMP + C15811 + tRNA containing s2U | cytosol | 2.8.1.4 | - | -
rxn06195: S-Adenosyl-L-methionine:protein-L-glutamate O-methyltransferase | S-Adenosyl-L-methionine + Protein glutamate → S-Adenosyl-homocysteine + Protein glutamate methyl ester | cytosol | 2.1.1.80 | - | -
rxn06196: Protein-L-glutamate-O4-methyl-ester acylhydrolase | H2O + Protein glutamate methyl ester ⇌ H+ + Methanol + Protein glutamate | cytosol | 3.1.1.61 | - | -
rxn08519: flavodoxin reductase (NADPH) | NADPH + H+ + flavodoxin (oxidized) ⇌ NADP + flavodoxin (reduced) | cytosol | 1.18.1.2 | - | -
rxn09235: ribonucleoside-triphosphate reductase (ATP) (flavodoxin) | ATP + flavodoxin (reduced) ⇌ H2O + dATP + flavodoxin (oxidized) | cytosol | - | - | -
rxn09237: ribonucleoside-triphosphate reductase (CTP) (flavodoxin) | CTP + flavodoxin (reduced) ⇌ H2O + dCTP + flavodoxin (oxidized) | cytosol | - | - | -